Type IX secretion/gliding motility system in Anoxybacter fermentans DY22613

Genome GCF_003991135.1 (Clostridia); 1 of 17 orthologous groups present.

- CTD-B, Type IX system secreted protein, contains C-terminal sorting domain type B (COG6085): BBF96_RS14375 (WP_127017793.1, 1494 aa)
Not found in this genome: PorK (COG6063), PorL (COG6064), PorM (COG6065), PorN (COG6066), PorP (COG6067), PorQ (COG6068), PorT (COG6069), PorU (COG6070), PorV (COG6071), PorW (COG6072), Plug (COG6074), PorX (COG6076), SprA (COG6073), SprB (COG6075), CTD-A (COG6083), CTD-C (COG6086)
